A KEGG organism pathway
Organism: Carassius gibelio (silver crucian carp) (Eukaryotes > Animals > Fishes > Cypriniformes)
The steps and any description are KEGG's general ones. This genome's genes are matched to them by orthology.

Interactions and regulation (reference wiring, genes placed by orthology):
- 127971798 [RAN]/128027785 [RAN] binds xpo1a group (xpo1a, xpo1b, 127933250 [XPO1], 128020104 [XPO1]).
- cdk9/127941445 [CDK9] phosphorylates 127988133 [SUPT4H1].

Genes:
- 127946830: furin-1-like [K01349; EC 3.4.21.75]
- 127961282: furin-1-like [K01349; EC 3.4.21.75]
- furinb (128014542): furin (paired basic amino acid cleaving enzyme) b [K01349; EC 3.4.21.75]
- 128017345: furin-1-like [K01349; EC 3.4.21.75]
- 127941445: cyclin-dependent kinase 9-like isoform X1 [K02211; EC 2.7.11.22, 2.7.11.23]
- cdk9 (127986487): cyclin-dependent kinase 9 [K02211; EC 2.7.11.22, 2.7.11.23]
- 127966711: peptidyl-prolyl cis-trans isomerase-like [K03767; EC 5.2.1.8]
- ppiaa (128018331): peptidyl-prolyl cis-trans isomerase A [K03767; EC 5.2.1.8]
- ppiab (128020795): peptidylprolyl isomerase Ab (cyclophilin A) [K03767; EC 5.2.1.8]
- 127950459: C-C chemokine receptor type 2-like [K04180]
- 127951392: C-C chemokine receptor type 2-like [K04180]
- 127974544: C-C chemokine receptor type 2-like [K04180]
- 128022214: C-C chemokine receptor type 2-like [K04180]
- 128030950: C-C chemokine receptor type 5-like isoform X1 [K04180]
- cxcr4a (127958994): C-X-C chemokine receptor type 4a [K04189]
- cxcr4b (127965452): C-X-C chemokine receptor type 4b [K04189]
- 128015381: C-X-C chemokine receptor type 4-like [K04189]
- 128019672: C-X-C chemokine receptor type 4-like [K04189]
- 127943076: CREB-binding protein-like isoform X1 [K04498; EC 2.3.1.48]
- 127945592: histone acetyltransferase p300-like isoform X1 [K04498; EC 2.3.1.48]
- ep300b (127951774): histone acetyltransferase p300 isoform X1 [K04498; EC 2.3.1.48]
- 127951841: CREB-binding protein-like isoform X1 [K04498; EC 2.3.1.48]
- 127955109: CREB-binding protein-like isoform X1 [K04498; EC 2.3.1.48]
- 127955185: CREB-binding protein-like isoform X1 [K04498; EC 2.3.1.48]
- ep300a (127968871): histone acetyltransferase p300 isoform X1 [K04498; EC 2.3.1.48]
- crebbpa (127988422): CREB-binding protein [K04498; EC 2.3.1.48]
- 128025190: histone acetyltransferase p300-like isoform X1 [K04498; EC 2.3.1.48]
- 127935159: histone acetyltransferase KAT2B-like [K06062; EC 2.3.1.48]
- 127948354: histone acetyltransferase KAT2A [K06062; EC 2.3.1.48]
- kat2a (127953194): LOW QUALITY PROTEIN: histone acetyltransferase KAT2A [K06062; EC 2.3.1.48]
- 127978571: histone acetyltransferase KAT2B [K06062; EC 2.3.1.48]
- cd4-1 (128031132): CD4-1 molecule isoform X1 [K06454]
- 127971798: GTP-binding nuclear protein Ran [K07936]
- 128027785: GTP-binding nuclear protein Ran [K07936]
- pin1 (127934688): peptidyl-prolyl cis-trans isomerase NIMA-interacting 1 [K09578; EC 5.2.1.8]
- 127943299: microtubule-associated protein 1B-like [K10429]
- 127947434: microtubule-associated protein 1A-like isoform X1 [K10429]
- 127951288: microtubule-associated protein 1S-like isoform X1 [K10429]
- 127958745: microtubule-associated protein 1B-like [K10429]
- 127962556: microtubule-associated protein 1A-like isoform X1 [K10429]
- map1sa (127987970): microtubule-associated protein 1S isoform X1 [K10429]
- 128005585: microtubule-associated protein 1B-like [K10429]
- 128014455: microtubule-associated protein 1B-like isoform X1 [K10429]
- 128017756: microtubule-associated protein 1A-like [K10429]
- 128031440: microtubule-associated protein 1S-like [K10429]
- 127942180: SWI\/SNF-related matrix-associated actin-dependent regulator of chromatin subfamily B member 1-A-like isoform X1 [K11648]
- 127962894: SWI\/SNF-related matrix-associated actin-dependent regulator of chromatin subfamily B member 1-A [K11648]
- 127986704: SWI\/SNF-related matrix-associated actin-dependent regulator of chromatin subfamily B member 1-A isoform X1 [K11648]
- 128018523: SWI\/SNF-related matrix-associated actin-dependent regulator of chromatin subfamily B member 1-A-like isoform X1 [K11648]
- ranbp2 (127964379): RANBP2-like and GRIP domain-containing protein 5/6 isoform X1 [K12172; EC 2.3.2.-]
- 127946725: tumor susceptibility gene 101 protein-like [K12183]
- 127961819: tumor susceptibility gene 101 protein-like [K12183]
- 128014115: tumor susceptibility gene 101 protein-like [K12183]
- 128016608: tumor susceptibility gene 101 protein-like isoform X1 [K12183]
- 127959986: charged multivesicular body protein 4b [K12194]
- 127963287: charged multivesicular body protein 4c-like [K12194]
- 128015942: charged multivesicular body protein 4b-like [K12194]
- chmp4bb (128018327): charged multivesicular body protein 4c [K12194]
- chmp6a (127943089): charged multivesicular body protein 6 [K12195]
- chmp6b (127968932): charged multivesicular body protein 6 [K12195]
- 127943257: vacuolar protein sorting-associated protein 4B-like [K12196]
- vps4a (127946766): vacuolar protein sorting-associated protein 4A [K12196]
- 127951341: vacuolar protein sorting-associated protein 4B-like isoform X1 [K12196]
- 127987050: vacuolar protein sorting-associated protein 4B-like isoform X1 [K12196]
- 128014365: vacuolar protein sorting-associated protein 4A [K12196]
- vps4b (128025195): vacuolar protein sorting-associated protein 4B isoform X1 [K12196]
- 127935607: programmed cell death 6-interacting protein-like isoform X1 [K12200]
- pdcd6ip (127979169): programmed cell death 6-interacting protein isoform X1 [K12200]
- 127933250: exportin-1-like [K14290]
- xpo1a (127949291): exportin-1 [K14290]
- xpo1b (127976236): exportin-1 [K14290]
- 128020104: exportin-1-like isoform X1 [K14290]
- 127979125: cleavage and polyadenylation specificity factor subunit 6 isoform X1 [K14398]
- 127948862: interferon-induced GTP-binding protein MxA-like [K14754]
- mxe (128019927): interferon-induced GTP-binding protein MxE [K14754]
- 127988133: transcription elongation factor SPT4 [K15171]
- 127934372: RNA polymerase II elongation factor ELL2 [K15183]
- 127941617: RNA polymerase II elongation factor ELL2-like [K15183]
- 127943133: RNA polymerase II elongation factor ELL-like [K15183]
- 127977163: RNA polymerase II elongation factor ELL2-like isoform X1 [K15183]
- ell2 (127985530): RNA polymerase II elongation factor ELL2 [K15183]
- ell (127987905): RNA polymerase II elongation factor ELL [K15183]
- 127950735: protein ENL-like isoform X1 [K15187]
- 127962600: protein AF-9-like isoform X1 [K15187]
- 127963907: protein ENL-like isoform X1 [K15187]
- 128017265: protein AF-9-like isoform X1 [K15187]
- 128018761: protein ENL-like isoform X1 [K15187]
- 128027483: protein ENL-like isoform X1 [K15187]
- ccnt2a (127964699): LOW QUALITY PROTEIN: cyclin-T2a [K15188]
- 128011816: cyclin-T1-like isoform X1 [K15188]
- samhd1a (127944583): deoxynucleoside triphosphate triphosphohydrolase SAMHD1 isoform X1 [K22544; EC 3.1.5.-]
- 127948407: deoxynucleoside triphosphate triphosphohydrolase SAMHD1-like [K22544; EC 3.1.5.-]
- 127948408: deoxynucleoside triphosphate triphosphohydrolase SAMHD1-like [K22544; EC 3.1.5.-]
- 127948411: deoxynucleoside triphosphate triphosphohydrolase SAMHD1-like [K22544; EC 3.1.5.-]
- 127948412: deoxynucleoside triphosphate triphosphohydrolase SAMHD1-like [K22544; EC 3.1.5.-]
- 127948413: deoxynucleoside triphosphate triphosphohydrolase SAMHD1-like [K22544; EC 3.1.5.-]
- 127949473: deoxynucleoside triphosphate triphosphohydrolase SAMHD1-like [K22544; EC 3.1.5.-]
- 127949476: deoxynucleoside triphosphate triphosphohydrolase SAMHD1-like [K22544; EC 3.1.5.-]
- 127949479: deoxynucleoside triphosphate triphosphohydrolase SAMHD1-like [K22544; EC 3.1.5.-]
- 127949480: deoxynucleoside triphosphate triphosphohydrolase SAMHD1-like [K22544; EC 3.1.5.-]
- 127967501: deoxynucleoside triphosphate triphosphohydrolase SAMHD1-like [K22544; EC 3.1.5.-]
- 128025046: deoxynucleoside triphosphate triphosphohydrolase SAMHD1-like [K22544; EC 3.1.5.-]
- 128027910: deoxynucleoside triphosphate triphosphohydrolase SAMHD1-like [K22544; EC 3.1.5.-]
- psip1a (127948505): PC4 and SFRS1-interacting protein [K25057]
- 127957795: serine incorporator 5 [K25655]
- 127998469: serine incorporator 5-like [K25655]
- serinc3 (127967837): serine incorporator 3 [K25661]

Name of this pathway: Viral life cycle - HIV-1 - Carassius gibelio (silver crucian carp)
KEGG pathway cgib03250
Class: Genetic Information Processing > Information processing in viruses
